Organism: Aurantiacibacter zhengii. Proteins placed by automatic annotation (unreviewed entries).

Sub-pathway: menaquinol from 1,4-dihydroxy-2-naphthoate
Step 2 of 2: demethylmenaquinone methyltransferase (EC 2.1.1.163); 2-methoxy-6-polyprenyl-1,4-benzoquinol methylase (EC 2.1.1.201). Genes: ubiE (D2V07_12805, A0A418NQS3)
  a 2-demethylmenaquinol + S-adenosyl-L-methionine = a menaquinol + S-adenosyl-L-homocysteine + H(+) [RHEA:42640]
  a 2-methoxy-6-(all-trans-polyprenyl)benzene-1,4-diol + S-adenosyl-L-methionine = a 5-methoxy-2-methyl-3-(all-trans-polyprenyl)benzene-1,4-diol + S-adenosyl-L-homocysteine + H(+) [RHEA:28286]

Pathway: menaquinone biosynthesis (quinol/quinone metabolism) in Aurantiacibacter zhengii.
